Organism: Amphiprion percula. Proteins placed by automatic annotation (unreviewed entries).

Member: deoxyhypusine monooxygenase (EC 1.14.99.29). Genes: DOHH (A0A3P8U3I5)
  [eIF5A protein]-deoxyhypusine + AH2 + O2 = [eIF5A protein]-hypusine + A + H2O [RHEA:14101]

Pathway: eIF5A hypusination (protein modification) in Amphiprion percula.
